Organism: Nocardia flavorosea. Proteins placed by automatic annotation (unreviewed entries).

Member: beta-ketoacyl-[acyl-carrier-protein] synthase III (EC 2.3.1.180). Genes: fabH (HGA15_10100, A0A846YHZ0)
  malonyl-[ACP] + acetyl-CoA + H(+) = 3-oxobutanoyl-[ACP] + CO2 + CoA [RHEA:12080]
Other members. Genes: acpP (HGA15_14295, A0A846YI34)

Pathway: fatty acid biosynthesis (lipid metabolism) in Nocardia flavorosea.
